# Gap junction - Pelodiscus sinensis (Chinese soft-shelled turtle)
KEGG pathway pss04540
Organism: Pelodiscus sinensis (Chinese soft-shelled turtle) (Eukaryotes > Animals > Reptiles > Testudines)
The steps and any description are KEGG's general ones. This genome's genes are matched to them by orthology.
Class: Cellular Processes > Cellular community - eukaryotes

Gap junctions contain intercellular channels that allow direct communication between the cytosolic compartments of adjacent cells. Each gap junction channel is formed by docking of two 'hemichannels', each containing six connexins, contributed by each neighboring cell. These channels permit the direct transfer of small molecules including ions, amino acids, nucleotides, second messengers and other metabolites between adjacent cells. Gap junctional communication is essential for many physiological events, including embryonic development, electrical coupling, metabolic transport, apoptosis, and tissue homeostasis. Communication through Gap Junction is sensitive to a variety of stimuli, including changes in the level of intracellular Ca2+, pH, transjunctional applied voltage and phosphorylation/dephosphorylation processes. This figure represents the possible activation routes of different protein kinases involved in Cx43 and Cx36 phosphorylation.

Interactions and regulation (reference wiring, genes placed by orthology):
Key: -> activation, -| inhibition, => induced expression, =| repressed expression, --- binding, -+- dissociation, ..> indirect effect, -/- lost interaction, ... state change.
LPAR1/102453320 [LPAR1] is linked to 1-Acyl-sn-glycerol 3-phosphate (relation type not given)
LPAR1/102453320 [LPAR1] -> GNAI1/GNAI3
GNAI1/GNAI3 -> HRAS group (HRAS, KRAS, NRAS, 102447251 [KRAS])
HRAS group -> RAF1
RAF1 -> MAP2K1/MAP2K2
MAP2K1/MAP2K2 -> MAPK1
MAPK1 -| GJA1/GJD2/102444743 [GJD2] (phosphorylation)
GJA1/GJD2/102444743 [GJD2] --- GJA1/GJD2/102444743 [GJD2]; TJP1
GJA1 --- GJA1
EGF group (EGF, PDGFA, PDGFB, PDGFC, PDGFD) -> EGFR/PDGFRA/PDGFRB
EGFR/PDGFRA/PDGFRB -> GRB2; SRC
GRB2 -> SOS1/SOS2
SOS1/SOS2 -> HRAS group
SRC -> MAP3K2
SRC ..> GJA1/GJD2/102444743 [GJD2]
MAP3K2 -> MAP2K5
MAP2K5 -> MAPK7
MAPK7 -| GJA1/GJD2/102444743 [GJD2] (phosphorylation)
CSNK1D -> GJA1 (phosphorylation)
GJA1 --- TUBA8 group (TUBA8, TUBA1A, TUBA1B, TUBA1C, 102457342 [TUBA], 102445223 [TUBA], 102446337 [TUBA], 102446572 [TUBA], 102450295 [TUBA], 102444792 [TUBA]); TUBB6 group (TUBB6, TUBB4B, TUBB3, TUBB4A, TUBB1, 102454956 [TUBB], 102455457 [TUBB])
ADRB1 is linked to L-Noradrenaline (relation type not given)
ADRB1 -> GNAS
GNAS -> ADCY1 group (ADCY1, ADCY2, ADCY3, ADCY4, ADCY5, ADCY6, ADCY7, ADCY8, ADCY9)
ADCY1 group is linked to PRKACB/PRKACA via 3',5'-Cyclic AMP
PRKACB/PRKACA ..> GJA1/GJD2/102444743 [GJD2]
CDK1 -| GJA1/GJD2/102444743 [GJD2] (phosphorylation)
DRD1 is linked to Dopamine (relation type not given)
DRD1 -> GNAS
DRD2 is linked to Dopamine (relation type not given)
DRD2 -> GNAI1/GNAI3
GNAI1/GNAI3 -| ADCY1 group
HTR2B/HTR2C/HTR2A is linked to Serotonin (relation type not given)
HTR2B/HTR2C/HTR2A -> GNA11/102454459 [GNAQ]
GNA11/102454459 [GNAQ] -> PLCB4 group (PLCB4, PLCB1, PLCB3, PLCB2)
PLCB4 group is linked to PRKCA/PRKCB/PRKCG via Diacylglycerol
PLCB4 group is linked to ITPR1/ITPR2/ITPR3 via D-myo-Inositol 1,4,5-trisphosphate
PRKCA/PRKCB/PRKCG ..> GJA1/GJD2/102444743 [GJD2]
ITPR1/ITPR2/ITPR3 is linked to PRKCA/PRKCB/PRKCG via Calcium cation
GRM1/GRM5 is linked to L-Glutamate (relation type not given)
GRM1/GRM5 -> GNA11/102454459 [GNAQ]
GUCY1A2 group (GUCY1A2, GUCY1A1, GUCY1B1, 102452749 [GUCY1B], 102451605 [GUCY1B]) is linked to Nitric oxide (relation type not given)

Genes:
GJA1 (102461824): gap junction alpha-1 protein [K07372]
GJD2 (102455876): gap junction delta-2 protein [K07373]
102444743: LOW QUALITY PROTEIN: gap junction delta-2 protein-like [K07373]
LPAR1 (102445645): lysophosphatidic acid receptor 1 [K04289]
102453320: lysophosphatidic acid receptor 1-B-like [K04289]
GNAI1 (102452618): guanine nucleotide-binding protein G(i) subunit alpha-1 isoform X1 [K04630]
GNAI3 (102453613): guanine nucleotide-binding protein G(k) subunit alpha [K04630]
PDGFA (102453111): platelet-derived growth factor subunit A isoform X1 [K04359]
PDGFB (102451145): platelet-derived growth factor subunit B [K17386]
PDGFC (102452310): platelet-derived growth factor C isoform X1 [K05450]
PDGFD (102445898): platelet-derived growth factor D isoform X1 [K05450]
EGF (102453328): pro-epidermal growth factor isoform X1 [K04357]
PDGFRA (102443708): platelet-derived growth factor receptor alpha [K04363; EC 2.7.10.1]
PDGFRB (102460895): platelet-derived growth factor receptor beta isoform X2 [K05089; EC 2.7.10.1]
EGFR (102443405): epidermal growth factor receptor isoform X2 [K04361; EC 2.7.10.1]
GRB2 (102463609): growth factor receptor-bound protein 2 [K04364]
SOS1 (102453319): son of sevenless homolog 1 [K03099]
SOS2 (102458741): son of sevenless homolog 2 [K03099]
HRAS (102457627): GTPase HRas isoform X1 [K02833]
102447251: LOW QUALITY PROTEIN: GTPase KRas-like [K07827]
KRAS (102450646): GTPase KRas isoform X4 [K07827]
NRAS (102447991): GTPase NRas [K07828]
RAF1 (102458748): RAF proto-oncogene serine/threonine-protein kinase isoform X1 [K04366; EC 2.7.11.1]
MAP2K1 (102443595): dual specificity mitogen-activated protein kinase kinase 1 isoform X1 [K04368; EC 2.7.12.2]
MAP2K2 (102457075): dual specificity mitogen-activated protein kinase kinase 2 [K04369; EC 2.7.12.2]
MAPK1 (102453948): mitogen-activated protein kinase 1 [K04371; EC 2.7.11.24]
SRC (102462669): proto-oncogene tyrosine-protein kinase Src isoform X1 [K05704; EC 2.7.10.2]
MAP3K2 (102448094): mitogen-activated protein kinase kinase kinase 2 [K04420; EC 2.7.11.25]
MAP2K5 (102451373): dual specificity mitogen-activated protein kinase kinase 5 isoform X1 [K04463; EC 2.7.12.2]
MAPK7 (102463278): mitogen-activated protein kinase 7 [K04464; EC 2.7.11.24]
102457342: tubulin alpha-3 chain isoform X1 [K07374]
102445223: tubulin alpha-3 chain-like [K07374]
102446337: tubulin alpha-3 chain [K07374]
102446572: tubulin alpha-3 chain-like isoform X3 [K07374]
TUBA8 (102445276): tubulin alpha-8 chain isoform X2 [K07374]
TUBA1A (102456974): tubulin alpha-1A chain [K07374]
TUBA1B (102457222): tubulin alpha-1B chain [K07374]
TUBA1C (102457470): tubulin alpha-1C chain [K07374]
102450295: tubulin alpha-8 chain [K07374]
102444792: tubulin alpha-4 chain [K07374]
TUBB6 (102455221): tubulin beta-6 chain isoform X1 [K07375]
TUBB4B (102456719): tubulin beta chain [K07375]
TUBB3 (102459913): LOW QUALITY PROTEIN: tubulin beta-3 chain [K07375]
TUBB4A (102451904): tubulin beta-4A chain [K07375]
TUBB1 (102447709): tubulin beta-1 chain [K07375]
102454956: tubulin beta-2 chain [K07375]
102455457: tubulin beta-1 chain [K07375]
CSNK1D (102456849): casein kinase I isoform X1 [K08959; EC 2.7.11.1]
CDK1 (102448219): cyclin-dependent kinase 1 [K02087; EC 2.7.11.22, 2.7.11.23]
TJP1 (102444512): tight junction protein ZO-1 isoform X5 [K05701]
ADRB1 (102447221): beta-1 adrenergic receptor [K04141]
DRD1 (102457277): D(1A) dopamine receptor [K04144]
GNAS (102447036): guanine nucleotide-binding protein G(s) subunit alpha isoform X2 [K04632]
DRD2 (102446398): D(2) dopamine receptor isoform X3 [K04145]
ADCY1 (102445759): adenylate cyclase type 1 isoform X1 [K08041; EC 4.6.1.1]
ADCY2 (102444057): adenylate cyclase type 2 isoform X1 [K08042; EC 4.6.1.1]
ADCY3 (102463305): adenylate cyclase type 3 [K08043; EC 4.6.1.1]
ADCY4 (102451515): adenylate cyclase type 4 isoform X1 [K08044; EC 4.6.1.1]
ADCY5 (102461993): adenylate cyclase type 5 [K08045; EC 4.6.1.1]
ADCY6 (102448834): adenylate cyclase type 6 [K08046; EC 4.6.1.1]
ADCY7 (102449192): adenylate cyclase type 7 [K08047; EC 4.6.1.1]
ADCY8 (102448969): adenylate cyclase type 8 isoform X1 [K08048; EC 4.6.1.1]
ADCY9 (102448197): adenylate cyclase type 9 isoform X1 [K08049; EC 4.6.1.1]
PRKACB (102454969): cAMP-dependent protein kinase catalytic subunit beta isoform X1 [K04345; EC 2.7.11.11]
PRKACA (102458631): cAMP-dependent protein kinase catalytic subunit alpha isoform X2 [K04345; EC 2.7.11.11]
HTR2B (102462551): 5-hydroxytryptamine receptor 2B [K04157]
HTR2C (102462937): 5-hydroxytryptamine receptor 2C [K04157]
HTR2A (102444453): 5-hydroxytryptamine receptor 2A [K04157]
GRM1 (102460135): metabotropic glutamate receptor 1 [K04603]
GRM5 (102454127): metabotropic glutamate receptor 5 isoform X1 [K04604]
GNA11 (102455465): guanine nucleotide-binding protein subunit alpha-11 [K04635]
102454459: guanine nucleotide-binding protein G(q) subunit alpha [K04634]
PLCB4 (102455767): 1-phosphatidylinositol 4,5-bisphosphate phosphodiesterase beta-4 isoform X1 [K05858; EC 3.1.4.11]
PLCB1 (102460883): 1-phosphatidylinositol 4,5-bisphosphate phosphodiesterase beta-1 [K05858; EC 3.1.4.11]
PLCB3 (102449462): 1-phosphatidylinositol 4,5-bisphosphate phosphodiesterase beta-3 [K05858; EC 3.1.4.11]
PLCB2 (102461092): 1-phosphatidylinositol 4,5-bisphosphate phosphodiesterase beta-2 [K05858; EC 3.1.4.11]
ITPR1 (102462538): LOW QUALITY PROTEIN: inositol 1,4,5-trisphosphate-gated calcium channel ITPR1 [K04958]
ITPR2 (102453428): inositol 1,4,5-trisphosphate-gated calcium channel ITPR2 isoform X1 [K04959]
ITPR3 (102449833): inositol 1,4,5-trisphosphate-gated calcium channel ITPR3 [K04960]
PRKCA (102459336): protein kinase C alpha type isoform X1 [K02677; EC 2.7.11.13]
PRKCB (102449325): protein kinase C beta type isoform X1 [K19662; EC 2.7.11.13]
PRKCG (102459783): protein kinase C gamma type [K19663; EC 2.7.11.13]
GUCY1A2 (102444454): guanylate cyclase soluble subunit alpha-2 [K12318; EC 4.6.1.2]
GUCY1A1 (102446826): guanylate cyclase soluble subunit alpha-1 isoform X1 [K12318; EC 4.6.1.2]
GUCY1B1 (102447071): guanylate cyclase soluble subunit beta-1 isoform X2 [K12319; EC 4.6.1.2]
102452749: guanylate cyclase soluble subunit beta-2-like [K12319; EC 4.6.1.2]
102451605: guanylate cyclase soluble subunit beta-2-like [K12319; EC 4.6.1.2]

Compounds on the reference map, across all species:
L-Glutamate; Calcium cation; Diacylglycerol; Nitric oxide; L-Noradrenaline; 3',5'-Cyclic AMP; 1-Acyl-sn-glycerol 3-phosphate; Serotonin; 3',5'-Cyclic GMP; D-myo-Inositol 1,4,5-trisphosphate; Dopamine

Related pathways:
MAPK signaling pathway; Calcium signaling pathway; Cytokine-cytokine receptor interaction; Phosphatidylinositol signaling system; Neuroactive ligand-receptor interaction
